Organism: Liquorilactobacillus capillatus DSM 19910. Proteins placed by automatic annotation (unreviewed entries).

Sub-pathway: (R,R)-butane-2,3-diol from pyruvate
Step 2 of 3: acetolactate decarboxylase (EC 4.1.1.5). Genes: FC81_GL001720 (A0A0R1LYZ5)
  (2S)-2-acetolactate + H(+) = (R)-acetoin + CO2 [RHEA:21580]

Pathway: (R,R)-butane-2,3-diol biosynthesis (polyol metabolism) in Liquorilactobacillus capillatus DSM 19910.
